L-methionine biosynthesis via de novo pathway in Allobosea lupini

Class: Amino-acid biosynthesis. Proteins placed by automatic annotation (unreviewed entries).

Sub-pathway: L-homocysteine from O-succinyl-L-homoserine
Step 1 of 1. Genes: metZ (SAMN04515666_11152, A0A1H7Y8D5)
  O-succinyl-L-homoserine + hydrogen sulfide = L-homocysteine + succinate [RHEA:27826]

Sub-pathway: L-homoserine from L-aspartate
Step 1 of 3: aspartate kinase (EC 2.7.2.4). Genes: SAMN04515666_101965 (A0A1H7IFF6)
  L-aspartate + ATP = 4-phospho-L-aspartate + ADP [RHEA:23776]
Step 2 of 3: aspartate-semialdehyde dehydrogenase (EC 1.2.1.11). Genes: asd (SAMN04515666_105247, A0A1H7SXP1)
  L-aspartate 4-semialdehyde + phosphate + NADP(+) = 4-phospho-L-aspartate + NADPH + H(+) [RHEA:24284]

Sub-pathway: L-methionine from L-homocysteine (MetH route)
Step 1 of 1: methionine synthase (EC 2.1.1.13). Genes: SAMN04515666_10949 (A0A1H7WVZ0)
  (6S)-5-methyl-5,6,7,8-tetrahydrofolate + L-homocysteine = (6S)-5,6,7,8-tetrahydrofolate + L-methionine [RHEA:11172]

Sub-pathway: O-acetyl-L-homoserine from L-homoserine
Step 1 of 1: homoserine O-acetyltransferase (EC 2.3.1.31). Genes: metXA (SAMN04515666_103595, A0A1H7PSP5)
  L-homoserine + acetyl-CoA = O-acetyl-L-homoserine + CoA [RHEA:13701]

Not placed at a step:
Other members. Genes: SAMN04515666_101738 (A0A1H7HRF1)
